# Steroid degradation - Staphylococcus equorum
KEGG pathway seqo00984
Organism: Staphylococcus equorum (Prokaryotes > Bacteria > Bacilli > Staphylococcus)
The steps and any description are KEGG's general ones. This genome's genes are matched to them by orthology.
Only part of this genome's gene assignments is listed here.
Class: Metabolism > Xenobiotics biodegradation and metabolism

[Reactions]
- 3-[(3aS,4S,5R,7aS)-5-Hydroxy-7a-methyl-1-oxooctahydro-1H-inden-4-yl]-3-oxopropanoyl-CoA => Acetyl-CoA + (3aS,4S,5R,7aS)-5-Hydroxy-7a-methyl-1-oxooctahydro-1H-indene-4-carboxyl-CoA. 3-[(3aS,4S,5R,7aS)-5-Hydroxy-7a-methyl-1-oxooctahydro-1H-inden-4-yl]-3-oxopropanoyl-CoA + CoA <=> (3aS,4S,5R,7aS)-5-Hydroxy-7a-methyl-1-oxooctahydro-1H-indene-4-carboxyl-CoA + Acetyl-CoA (R13479, EC 2.3.1.16). Catalysed by acetyl-CoA acyltransferase: SE1039_00760.
- 9-Carboxy-6-methyl-3,7-dioxononanoyl-CoA => Acetyl-CoA + 7-Carboxy-4-methyl-5-oxoheptanoyl-CoA. 9-Carboxy-6-methyl-3,7-dioxononanoyl-CoA + CoA <=> 7-Carboxy-4-methyl-5-oxoheptanoyl-CoA + Acetyl-CoA (R13483, EC 2.3.1.16). Catalysed by acetyl-CoA acyltransferase: SE1039_00760.
- 3,24-Dioxocholest-4-en-26-oyl-CoA => Propanoyl-CoA + 3-Oxochol-4-en-24-oyl-CoA. 3,24-Dioxocholest-4-en-26-oyl-CoA + CoA <=> 3-Oxochol-4-en-24-oyl-CoA + Propanoyl-CoA (R13467, EC 2.3.1.16). Catalysed by acetyl-CoA acyltransferase: SE1039_00760.
- 3,22-Dioxochol-4-en-24-oyl-CoA => Acetyl-CoA + 3-Oxopregnene-20-carboxyl-CoA. 3,22-Dioxochol-4-en-24-oyl-CoA + CoA <=> 3-Oxopregnene-20-carboxyl-CoA + Acetyl-CoA (R13471, EC 2.3.1.16). Catalysed by acetyl-CoA acyltransferase: SE1039_00760.
